A KEGG organism pathway
Organism: Entamoeba dispar (Eukaryotes > Protists > Amoebozoa > Entamoeba)
Genes are placed on KEGG's reference pathway by orthology. The organism may not use every step.

## Interactions and regulation (reference wiring, genes placed by orthology)
  Key: -> activation, -| inhibition, => induced expression, =| repressed expression, --- binding, -+- dissociation, ..> indirect effect, -/- lost interaction, ... state change.
  EDI_099290 [CP112]/EDI_099300 [ADH112] -| Gelatine
  EDI_213670 [HGL] group (EDI_213670 [HGL], EDI_123980 [HGL], EDI_131690 [LGL], EDI_213170 [LGL], EDI_325130 [LGL], EDI_023210 [LGL], EDI_352500 [LGL], EDI_071530 [LGL], EDI_276450 [IGL], EDI_244250 [IGL]) --- N-Acetylgalactosamine
  Phosphatidylserine --- EDI_165830 [PATMK]
  EDI_188070 [COL3A] --- EDI_276450 [IGL]/EDI_244250 [IGL]
  EDI_198920 [PIK3CA_B_D]/EDI_083720 [PIK3CA_B_D]/EDI_013060 [PIK3CA_B_D] -> Hydrogen peroxide (indirect effect)
  Nitric oxide -| EDI_113090 [EHCP] group (EDI_113090 [EHCP], EDI_171580 [EHCP], EDI_310810 [EHCP], EDI_113060 [EHCP], EDI_156850 [EHCP]); EDI_342050 [adhE]
  EDI_017900 [PRDX1] group (EDI_017900 [PRDX1], EDI_016770 [PRDX1], EDI_198330 [PRDX1], EDI_310530 [PRDX1], EDI_044980 [PRDX1], EDI_304000 [PRDX1], EDI_064540 [PRDX1], EDI_094380 [PRDX1], EDI_102010 [PRDX1], EDI_089000 [PRDX1], EDI_094600 [PRDX1], EDI_052430 [PRDX1], EDI_214750 [PRDX1], EDI_053480 [PRDX1], EDI_143040 [PRDX1], EDI_034430 [PRDX1], EDI_013340 [PRDX1], EDI_179620 [PRDX1], EDI_279580 [PRDX1], EDI_215150 [PRDX1], EDI_178990 [PRDX1], EDI_057520 [PRDX1], EDI_078600 [PRDX1], EDI_182130 [PRDX1]) -| Hydrogen peroxide

## Genes
  EDI_113090: cysteine proteinase 3 precursor [K08570; EC 3.4.22.35]
  EDI_171580: cysteine proteinase 3 precursor [K08570; EC 3.4.22.35]
  EDI_310810: cysteine proteinase 2 precursor [K08570; EC 3.4.22.35]
  EDI_113060: cysteine proteinase ACP1 precursor [K08570; EC 3.4.22.35]
  EDI_156850: cysteine proteinase 3 precursor [K08570; EC 3.4.22.35]
  EDI_099290: cysteine proteinase precursor [K13968]
  EDI_099300: programmed cell death 6-interacting protein [K13969]
  EDI_213670: 170 kDa surface lectin precursor [K13970]
  EDI_123980: galactose-inhibitable lectin 170 kDa subunit [K13970]
  EDI_131690: galactose-inhibitable lectin 35 kDa subunit precursor [K13971]
  EDI_213170: galactose-inhibitable lectin 35 kDa subunit precursor [K13971]
  EDI_325130: hypothetical protein [K13971]
  EDI_023210: galactose-inhibitable lectin 35 kDa subunit precursor [K13971]
  EDI_352500: galactose-inhibitable lectin 35 kDa subunit precursor [K13971]
  EDI_071530: galactose-inhibitable lectin 35 kDa subunit precursor [K13971]
  EDI_276450: furin repeat-containing protein [K13972]
  EDI_244250: furin repeat-containing protein [K13972]
  EDI_206610: Pore-forming peptide ameobapore C precursor [K13973]
  EDI_264410: hypothetical protein [K13973]
  EDI_001670: calcium-binding protein [K13974]
  EDI_165830: protein serine/threonine kinase [K13975]
  EDI_033070: hypothetical protein [K07897; EC 3.6.5.2]
  EDI_127190: hypothetical protein [K07897; EC 3.6.5.2]
  EDI_095690: GTP-binding protein yptV5 [K07897; EC 3.6.5.2]
  EDI_305880: GTP-binding protein ypt7 [K07897; EC 3.6.5.2]
  EDI_202700: hypothetical protein [K07897; EC 3.6.5.2]
  EDI_138690: hypothetical protein [K07897; EC 3.6.5.2]
  EDI_182650: hypothetical protein [K07897; EC 3.6.5.2]
  EDI_188070: hypothetical protein [K19720]
  EDI_347080: serine/threonine protein kinase [K13976]
  EDI_092410: hypothetical protein [K13977]
  EDI_168450: arginase [K01476; EC 3.5.3.1]
  EDI_342050: alcohol dehydrogenase [K04072; EC 1.2.1.10, 1.1.1.1]
  EDI_198920: phosphatidylinositol-4,5-bisphosphate 3-kinase catalytic subunit delta isoform [K00922; EC 2.7.1.153]
  EDI_083720: phosphatidylinositol-4,5-bisphosphate 3-kinase catalytic subunit gamma isoform [K00922; EC 2.7.1.153]
  EDI_013060: phosphatidylinositol 3-kinase [K00922; EC 2.7.1.153]
  EDI_017900: hypothetical protein [K13279; EC 1.11.1.24]
  EDI_016770: hypothetical protein [K13279; EC 1.11.1.24]
  EDI_198330: hypothetical protein [K13279; EC 1.11.1.24]
  EDI_310530: hypothetical protein [K13279; EC 1.11.1.24]
  EDI_044980: hypothetical protein [K13279; EC 1.11.1.24]
  EDI_304000: hypothetical protein [K13279; EC 1.11.1.24]
  EDI_064540: hypothetical protein [K13279; EC 1.11.1.24]
  EDI_094380: hypothetical protein [K13279; EC 1.11.1.24]
  EDI_102010: hypothetical protein [K13279; EC 1.11.1.24]
  EDI_089000: hypothetical protein [K13279; EC 1.11.1.24]
  EDI_094600: hypothetical protein [K13279; EC 1.11.1.24]
  EDI_052430: hypothetical protein [K13279; EC 1.11.1.24]
  EDI_214750: hypothetical protein [K13279; EC 1.11.1.24]
  EDI_053480: hypothetical protein [K13279; EC 1.11.1.24]
  EDI_143040: hypothetical protein [K13279; EC 1.11.1.24]
  EDI_034430: hypothetical protein [K13279; EC 1.11.1.24]
  EDI_013340: hypothetical protein [K13279; EC 1.11.1.24]
  EDI_179620: hypothetical protein [K13279; EC 1.11.1.24]
  EDI_279580: hypothetical protein [K13279; EC 1.11.1.24]
  EDI_215150: hypothetical protein [K13279; EC 1.11.1.24]
  EDI_178990: hypothetical protein [K13279; EC 1.11.1.24]
  EDI_057520: hypothetical protein [K13279; EC 1.11.1.24]
  EDI_078600: hypothetical protein [K13279; EC 1.11.1.24]
  EDI_182130: hypothetical protein [K13279; EC 1.11.1.24]
  EDI_207850: grainin [K13978]
  EDI_253820: serine-rich 25 kDa antigen protein [K23601]
  EDI_213610: hypothetical protein [K23602]

This pathway is Amoebiasis - Entamoeba dispar.
KEGG pathway edi05146
Class: Human Diseases > Infectious disease: parasitic
